MapMan bin: Vesicle trafficking > Golgi-ER retrograde trafficking > vesicle tethering
Species: Allium sativum
Database: MapMan bin assignment (PLAZA 5.0)
Identifier: 22.2.3
Parent bin: Vesicle trafficking > Golgi-ER retrograde trafficking
Child terms with annotated genes: Vesicle trafficking > Golgi-ER retrograde trafficking > vesicle tethering > COG tethering complex (14); Vesicle trafficking > Golgi-ER retrograde trafficking > vesicle tethering > DSL1 tethering complex (4)

Vesicle trafficking > Golgi-ER retrograde trafficking > vesicle tethering > COG tethering complex (14):
Asa0G01085, Asa0G03056, Asa0G05339, Asa2G05426, Asa2G06705, Asa3G04849, Asa4G00360, Asa4G00661, Asa4G03176, Asa4G03576, Asa6G01016, Asa7G02837, Asa7G06579, Asa8G02021

Vesicle trafficking > Golgi-ER retrograde trafficking > vesicle tethering > DSL1 tethering complex (4):
- Asa4G00833
- Asa4G06390
- Asa6G01024
- Asa8G02444
